Pathway: Valine, leucine and isoleucine biosynthesis - Alicyclobacillus curvatus
KEGG pathway acur00290
Organism: Alicyclobacillus curvatus (Prokaryotes > Bacteria > Bacilli > Alicyclobacillus)
Projected from a reference pathway through KEGG orthologs, so not all of it need apply to this organism.
Class: Metabolism > Amino acid metabolism

[Valine/isoleucine biosynthesis, pyruvate => valine / 2-oxobutanoate => isoleucine (module M00019, complete in this genome)]
1. Pyruvate => (S)-2-Acetolactate. (S)-2-Acetolactate + CO2 <=> 2 Pyruvate (R00226, EC 2.2.1.6). Catalysed by acetolactate synthase I/II/III large subunit: JZ785_09200, ilvB (JZ785_14225), JZ785_20515; acetolactate synthase I/III small subunit: ilvN (JZ785_14220).
2. (S)-2-Acetolactate <=> 3-Hydroxy-3-methyl-2-oxobutanoic acid (R05071, EC 1.1.1.86). Catalysed by ketol-acid reductoisomerase: ilvC (JZ785_14215).
3. 3-Hydroxy-3-methyl-2-oxobutanoic acid <=> (R)-2,3-Dihydroxy-3-methylbutanoate. (R)-2,3-Dihydroxy-3-methylbutanoate + NADP+ <=> 3-Hydroxy-3-methyl-2-oxobutanoic acid + NADPH + H+ (R04440, EC 1.1.1.86). Catalysed by ketol-acid reductoisomerase: ilvC.
* Alternative to steps 2-3: (S)-2-Acetolactate => (R)-2,3-Dihydroxy-3-methylbutanoate. (R)-2,3-Dihydroxy-3-methylbutanoate + NADP+ <=> (S)-2-Acetolactate + NADPH + H+ (R04439, EC 1.1.1.86). Catalysed by ketol-acid reductoisomerase: ilvC.
4. (R)-2,3-Dihydroxy-3-methylbutanoate => 3-Methyl-2-oxobutanoic acid. (R)-2,3-Dihydroxy-3-methylbutanoate <=> 3-Methyl-2-oxobutanoic acid + H2O (R04441, EC 4.2.1.9). Catalysed by dihydroxy-acid dehydratase: ilvD (JZ785_14230).
5. 3-Methyl-2-oxobutanoic acid => L-Valine. L-Valine + 2-Oxoglutarate <=> 3-Methyl-2-oxobutanoic acid + L-Glutamate (R01214, EC 2.6.1.42). Catalysed by branched-chain amino acid aminotransferase: ilvE (JZ785_14235), JZ785_24160.
6. New starting compound: 2-Oxobutanoate => (S)-2-Aceto-2-hydroxybutanoate. Pyruvate + 2-Oxobutanoate <=> (S)-2-Aceto-2-hydroxybutanoate + CO2 (R08648, EC 2.2.1.6). Catalysed by acetolactate synthase I/II/III large subunit: JZ785_09200, ilvB, JZ785_20515; acetolactate synthase I/III small subunit: ilvN.
7. (S)-2-Aceto-2-hydroxybutanoate <=> (R)-3-Hydroxy-3-methyl-2-oxopentanoate (R05069, EC 1.1.1.86). Catalysed by ketol-acid reductoisomerase: ilvC.
8. (R)-3-Hydroxy-3-methyl-2-oxopentanoate <=> (R)-2,3-Dihydroxy-3-methylpentanoate. (R)-2,3-Dihydroxy-3-methylpentanoate + NADP+ <=> (R)-3-Hydroxy-3-methyl-2-oxopentanoate + NADPH + H+ (R05068, EC 1.1.1.86). Catalysed by ketol-acid reductoisomerase: ilvC.
9. (R)-2,3-Dihydroxy-3-methylpentanoate => (S)-3-Methyl-2-oxopentanoic acid. (R)-2,3-Dihydroxy-3-methylpentanoate <=> (S)-3-Methyl-2-oxopentanoic acid + H2O (R05070, EC 4.2.1.9). Catalysed by dihydroxy-acid dehydratase: ilvD.
10. (S)-3-Methyl-2-oxopentanoic acid => L-Isoleucine. L-Isoleucine + 2-Oxoglutarate <=> (S)-3-Methyl-2-oxopentanoic acid + L-Glutamate (R02199, EC 2.6.1.42). Catalysed by branched-chain amino acid aminotransferase: ilvE, JZ785_24160.

[Leucine biosynthesis, 2-oxoisovalerate => 2-oxoisocaproate (module M00432, complete in this genome)]
1. 3-Methyl-2-oxobutanoic acid + Acetyl-CoA => alpha-Isopropylmalate. alpha-Isopropylmalate + CoA <=> Acetyl-CoA + 3-Methyl-2-oxobutanoic acid + H2O (R01213, EC 2.3.3.13). Catalysed by 2-isopropylmalate synthase: JZ785_14210.
2. alpha-Isopropylmalate <=> (2R,3S)-3-Isopropylmalate. alpha-Isopropylmalate <=> 2-Isopropylmaleate + H2O (R03968, EC 4.2.1.33). Catalysed by 3-isopropylmalate/(R)-2-methylmalate dehydratase large subunit: leuC (JZ785_14200); 3-isopropylmalate/(R)-2-methylmalate dehydratase small subunit: leuD (JZ785_14195). Then: (2R,3S)-3-Isopropylmalate <=> 2-Isopropylmaleate + H2O (R04001, EC 4.2.1.33). Catalysed by 3-isopropylmalate/(R)-2-methylmalate dehydratase large subunit: leuC; 3-isopropylmalate/(R)-2-methylmalate dehydratase small subunit: leuD.
3. (2R,3S)-3-Isopropylmalate => 4-Methyl-2-oxopentanoate. (2R,3S)-3-Isopropylmalate + NAD+ <=> (2S)-2-Isopropyl-3-oxosuccinate + NADH + H+ (R04426, EC 1.1.1.85). Catalysed by 3-isopropylmalate dehydrogenase: leuB (JZ785_14205). Then: 4-Methyl-2-oxopentanoate + CO2 <=> (2S)-2-Isopropyl-3-oxosuccinate (R01652). Non-enzymatic.

[Isoleucine biosynthesis, pyruvate => 2-oxobutanoate (module M00535, partly present)]
1. Pyruvate => (R)-2-Methylmalate. Reaction R07399. No gene is listed for this step.
2. (R)-2-Methylmalate => 2-Methylmaleate. (R)-2-Methylmalate <=> 2-Methylmaleate + H2O (R03896, EC 4.2.1.35). Catalysed by 3-isopropylmalate/(R)-2-methylmalate dehydratase large subunit: leuC; 3-isopropylmalate/(R)-2-methylmalate dehydratase small subunit: leuD.
3. 2-Methylmaleate => D-erythro-3-Methylmalate. 2-Methylmaleate + H2O <=> D-erythro-3-Methylmalate (R03898, EC 4.2.1.35). Catalysed by 3-isopropylmalate/(R)-2-methylmalate dehydratase large subunit: leuC; 3-isopropylmalate/(R)-2-methylmalate dehydratase small subunit: leuD.
4. D-erythro-3-Methylmalate => 2-Oxobutanoate. 2-Oxobutanoate + CO2 + NADH + H+ <=> D-erythro-3-Methylmalate + NAD+ (R00994, EC 1.1.1.85). Catalysed by 3-isopropylmalate dehydrogenase: leuB.

[Further reactions]
* L-Threonine => 2-Oxobutanoate. L-Threonine <=> 2-Oxobutanoate + Ammonia (R00996, EC 4.3.1.19). Catalysed by threonine dehydratase: ilvA (JZ785_17985).
* 3-Methyl-2-oxobutanoic acid => L-Valine. L-Valine + H2O + NAD+ <=> 3-Methyl-2-oxobutanoic acid + Ammonia + NADH + H+ (R01434, EC 1.4.1.9). Catalysed by leucine dehydrogenase: JZ785_05780.
* (S)-3-Methyl-2-oxopentanoic acid => L-Isoleucine. L-Isoleucine + NAD+ + H2O <=> (S)-3-Methyl-2-oxopentanoic acid + Ammonia + NADH + H+ (R02196, EC 1.4.1.9). Catalysed by leucine dehydrogenase: JZ785_05780.
* L-Leucine <=> 4-Methyl-2-oxopentanoate. L-Leucine + H2O + NAD+ <=> 4-Methyl-2-oxopentanoate + Ammonia + NADH + H+ (R01088, EC 1.4.1.9). Catalysed by leucine dehydrogenase: JZ785_05780.
* L-Leucine <=> 4-Methyl-2-oxopentanoate. L-Leucine + 2-Oxoglutarate <=> 4-Methyl-2-oxopentanoate + L-Glutamate (R01090, EC 2.6.1.42). Catalysed by branched-chain amino acid aminotransferase: ilvE, JZ785_24160.

[Modules complete in this genome]
* Valine/isoleucine biosynthesis, pyruvate => valine / 2-oxobutanoate => isoleucine (M00019)
* Isoleucine biosynthesis, threonine => 2-oxobutanoate => isoleucine (M00570)
* Leucine biosynthesis, 2-oxoisovalerate => 2-oxoisocaproate (M00432)
